A KEGG organism pathway
Organism: Candidatus Nanopelagicus hibericus (Prokaryotes > Bacteria > Actinomycetota > Nanopelagicus)
Derived from the reference map by orthology, which does not show that the pathway is active here.
Only part of this genome's gene assignments is listed here.

Reaction sequence 1:
1) L-Serine <=> O-Acetyl-L-serine. L-Serine + Acetyl-CoA <=> O-Acetyl-L-serine + CoA (R00586, EC 2.3.1.30). Catalysed by serine O-acetyltransferase: B1s21160_01530.
2) O-Acetyl-L-serine + Hydrogen sulfide => L-Cysteine. O-Acetyl-L-serine + Hydrogen sulfide <=> L-Cysteine + Acetate (R00897, EC 2.5.1.47). Catalysed by cysteine synthase: B1s21160_01525.

Further reactions:
* S-Adenosyl-L-homocysteine => L-Homocysteine. S-Adenosyl-L-homocysteine + H2O <=> Adenosine + L-Homocysteine (R00192, EC 3.13.2.1). Catalysed by adenosylhomocysteinase: B1s21160_01175.
* O-Phospho-L-serine <=> 3-Phosphonooxypyruvate. O-Phospho-L-serine + 2-Oxoglutarate <=> 3-Phosphonooxypyruvate + L-Glutamate (R04173, EC 2.6.1.52). Catalysed by phosphoserine aminotransferase: B1s21160_05480.
* 3-Phosphonooxypyruvate <=> 3-Phospho-D-glycerate. 3-Phospho-D-glycerate + NAD+ <=> 3-Phosphonooxypyruvate + NADH + H+ (R01513, EC 1.1.1.95). Catalysed by D-3-phosphoglycerate dehydrogenase / 2-oxoglutarate reductase: B1s21160_04425.
* O-Phospho-L-serine => L-Cysteine. O-Phospho-L-serine + Hydrogen sulfide <=> L-Cysteine + Orthophosphate (R07274, EC 2.5.1.47). Catalysed by cysteine synthase: B1s21160_01525.
* (2R)-3-Sulfolactate <=> 3-Sulfopyruvate. (2R)-3-Sulfolactate + NAD+ <=> 3-Sulfopyruvate + NADH + H+ (R07136, EC 1.1.1.37). Catalysed by malate dehydrogenase: B1s21160_00915.

Name of this pathway: Cysteine and methionine metabolism - Candidatus Nanopelagicus hibericus
KEGG pathway nhi00270
Class: Metabolism > Amino acid metabolism

Modules complete in this genome:
* Cysteine biosynthesis, serine => cysteine (M00021)
